A KEGG organism pathway
Organism: Ligilactobacillus faecis (Prokaryotes > Bacteria > Bacilli > Ligilactobacillus)
Genes are placed on KEGG's reference pathway by orthology. The organism may not use every step.

Reactions
Phosphatidate => CDP-diacylglycerol. CTP + Phosphatidate <=> Diphosphate + CDP-diacylglycerol (R01799, EC 2.7.7.41). Catalysed by phosphatidate cytidylyltransferase: QFX10_08685.
1,2-Diacyl-sn-glycerol => Phosphatidate. ATP + 1,2-Diacyl-sn-glycerol <=> ADP + Phosphatidate (R02240, EC 2.7.1.107). Catalysed by diacylglycerol kinase (ATP): QFX10_06920.
sn-Glycero-3-phosphocholine => sn-Glycerol 3-phosphate + Choline. sn-Glycero-3-phosphocholine + H2O <=> Choline + sn-Glycerol 3-phosphate (R01030, EC 3.1.4.46). Catalysed by glycerophosphoryl diester phosphodiesterase: QFX10_08425, QFX10_10660.
sn-Glycerol 3-phosphate <=> Glycerone phosphate. sn-Glycerol 3-phosphate + NAD+ <=> Glycerone phosphate + NADH + H+ (R00842, EC 1.1.1.94). Catalysed by glycerol-3-phosphate dehydrogenase (NAD(P)+): QFX10_01215.
1-Acyl-sn-glycerol 3-phosphate => Phosphatidate. Phosphatidate + CoA <=> 1-Acyl-sn-glycerol 3-phosphate + Acyl-CoA (R02241, EC 2.3.1.51). Catalysed by 1-acyl-sn-glycerol-3-phosphate acyltransferase: QFX10_08445.
sn-Glycerol 3-phosphate <=> Glycerone phosphate. sn-Glycerol 3-phosphate + NADP+ <=> Glycerone phosphate + NADPH + H+ (R00844, EC 1.1.1.94). Catalysed by glycerol-3-phosphate dehydrogenase (NAD(P)+): QFX10_01215.
sn-Glycerol 3-phosphate <=> Glycerone phosphate. sn-Glycerol 3-phosphate + FAD <=> Glycerone phosphate + FADH2 (R00848, EC 1.1.5.3). Catalysed by glycerol-3-phosphate dehydrogenase: QFX10_06025.
sn-Glycerol 3-phosphate => 1-Acyl-sn-glycerol 3-phosphate. Acyl phosphate + sn-Glycerol 3-phosphate <=> 1-Acyl-sn-glycerol 3-phosphate + Orthophosphate (R12241, EC 2.3.1.275). Catalysed by acyl phosphate:glycerol-3-phosphate acyltransferase: plsY (QFX10_08980).
sn-Glycero-3-phosphoethanolamine => Ethanolamine + sn-Glycerol 3-phosphate. sn-Glycero-3-phosphoethanolamine + H2O <=> Ethanolamine + sn-Glycerol 3-phosphate (R01470, EC 3.1.4.46). Catalysed by glycerophosphoryl diester phosphodiesterase: QFX10_08425, QFX10_10660.
CDP-diacylglycerol => Phosphatidylglycerophosphate. CDP-diacylglycerol + sn-Glycerol 3-phosphate <=> CMP + Phosphatidylglycerophosphate (R01801, EC 2.7.8.5). Catalysed by CDP-diacylglycerol---glycerol-3-phosphate 3-phosphatidyltransferase: pgsA (QFX10_07610).
Phosphatidylglycerophosphate => Phosphatidylglycerol. Phosphatidylglycerophosphate + H2O <=> Phosphatidylglycerol + Orthophosphate (R02029, EC 3.1.3.27). Catalysed by phosphatidylglycerophosphatase: QFX10_09635.
Phosphatidylglycerol => Cardiolipin. 2 Phosphatidylglycerol <=> Cardiolipin + Glycerol (R07390, EC 2.7.8.-). Catalysed by cardiolipin synthase A/B: cls (QFX10_10490).

Name of this pathway: Glycerophospholipid metabolism - Ligilactobacillus faecis
KEGG pathway lfd00564
Class: Metabolism > Lipid metabolism
